Phosphonate and phosphinate metabolism in Bacteroides propionicigenes
Subsystem of 2834112.3 (emmamglass/ProbioticsAndWomensHealth), a genome-scale metabolic model of Bacteroides propionicigenes. It holds 3 reactions and 3 genes.
The model file names no subsystems; reactions are grouped by the subsystem or pathway that their identifiers have in BiGG, VMH, KEGG or MetaCyc, so a group may be only a fragment of its pathway.
Identifiers like bun:Bun01g_29030 are KEGG genes, often of other species, which seem to stand in for this genome's matching genes.

- 3-Phosphonopyruvate + H+ -> Phosphonoacetaldehyde + CO2 in the cytosol. 3-phosphonopyruvate carboxy-lyase (EC 4.1.1.82), encoded by bun:Bun01g_29030.
- 3-Phosphonopyruvate -> Phosphoenolpyruvate + H+ in the cytosol. Phosphoenolpyruvate 2,3-phosphonomutase (EC 5.4.2.9), encoded by zpl:ZBT109_1640.
- Fosfonet + H2O -> Phosphate + Acetate + H+ in the cytosol. Phosphonoacetate phosphonohydrolase (EC 3.11.1.2), encoded by sphx:E5675_16840.